# Protein homeostasis > ubiquitin-proteasome system > ubiquitin-fold protein conjugation > RUB/NEDD8 conjugation (neddylation) > RUB activating E1 heterodimer

Organism: Zea mays
Source: MapMan bin assignment (PLAZA 5.0)

Protein homeostasis > ubiquitin-proteasome system > ubiquitin-fold protein conjugation > RUB/NEDD8 conjugation (neddylation) > RUB activating E1 heterodimer > large component ECR1 (1):
LOC100283559

Protein homeostasis > ubiquitin-proteasome system > ubiquitin-fold protein conjugation > RUB/NEDD8 conjugation (neddylation) > RUB activating E1 heterodimer > small component AXR1/AXL (3):
LOC100193236, Zm00001eb284220, LOC542169

Identifier: 19.2.2.3.2
Parent bin: Protein homeostasis > ubiquitin-proteasome system > ubiquitin-fold protein conjugation > RUB/NEDD8 conjugation (neddylation)
Child terms with annotated genes: Protein homeostasis > ubiquitin-proteasome system > ubiquitin-fold protein conjugation > RUB/NEDD8 conjugation (neddylation) > RUB activating E1 heterodimer > large component ECR1 (1); Protein homeostasis > ubiquitin-proteasome system > ubiquitin-fold protein conjugation > RUB/NEDD8 conjugation (neddylation) > RUB activating E1 heterodimer > small component AXR1/AXL (3)
